MapMan bin: Lipid metabolism > lipid A biosynthesis > UDP-N-acetylglucosamine O-acyltransferase (LpxA)
Species: Lactuca sativa
Database: MapMan bin assignment (PLAZA 5.0)
Identifier: 5.6.1
Parent bin: Lipid metabolism > lipid A biosynthesis

Genes assigned to this bin (1):
- Lsat_1_v5_gn_5_145641
